A KEGG organism pathway
Organism: Leopardus geoffroyi (Geoffroy's cat) (Eukaryotes > Animals > Mammals > Carnivora)
Genes are placed on KEGG's reference pathway by orthology. The organism may not use every step.

[Interactions and regulation (reference wiring, genes placed by orthology)]
- Acetylcholine activates CHRNA6.
- Nicotine binds CHRNA6.
- 4-Aminobutanoate activates GABRA5 group (GABRA5, GABRA3, GABRA4, GABRA2, GABRA1, GABRA6, GABRB3, GABRB1, GABRB2, GABRG3, GABRG1, GABRG2, GABRD, GABRE, GABRQ, GABRP, GABRR1, GABRR2, GABRR3).
- Acetylcholine activates CHRNA4/CHRNB2.
- Nicotine binds CHRNA4/CHRNB2.
- Acetylcholine activates CHRNA7.
- Nicotine activates CHRNA7.
- L-Glutamate activates GRIN1 group (GRIN1, GRIN2A, GRIN2B, GRIN2C, GRIN2D, GRIN3A, GRIN3B) and GRIA1 group (GRIA1, GRIA2, GRIA3, GRIA4).

[Genes]
- CACNA1A (123605376): voltage-dependent calcium channel P/Q type alpha-1A [K04344]
- CHRNA4 (123579868): nicotinic acetylcholine receptor alpha-4 [K04806]
- CHRNA6 (123588245): nicotinic acetylcholine receptor alpha-6 [K04808]
- CHRNA7 (123582609): nicotinic acetylcholine receptor alpha-7 [K04809]
- CHRNB2 (123586707): nicotinic acetylcholine receptor beta-2 [K04813]
- CACNA1B (123593754): voltage-dependent calcium channel N type alpha-1B [K04849]
- GABRA5 (123582632): gamma-aminobutyric acid receptor subunit alpha [K05175]
- GABRA3 (123594267): gamma-aminobutyric acid receptor subunit alpha [K05175]
- GABRA4 (123596035): gamma-aminobutyric acid receptor subunit alpha [K05175]
- GABRA2 (123596039): gamma-aminobutyric acid receptor subunit alpha [K05175]
- GABRA1 (123611138): gamma-aminobutyric acid receptor subunit alpha [K05175]
- GABRA6 (123611151): gamma-aminobutyric acid receptor subunit alpha [K05175]
- GABRB3 (123582630): gamma-aminobutyric acid receptor subunit beta [K05181]
- GABRB1 (123596032): gamma-aminobutyric acid receptor subunit beta [K05181]
- GABRB2 (123611162): gamma-aminobutyric acid receptor subunit beta [K05181]
- GABRD (123597039): gamma-aminobutyric acid receptor subunit delta [K05184]
- GABRE (123594784): gamma-aminobutyric acid receptor subunit epsilon [K05185]
- GABRG3 (123582635): gamma-aminobutyric acid receptor subunit gamma [K05186]
- GABRG1 (123596040): gamma-aminobutyric acid receptor subunit gamma [K05186]
- GABRG2 (123611130): gamma-aminobutyric acid receptor subunit gamma [K05186]
- GABRP (123610759): gamma-aminobutyric acid receptor subunit pi [K05189]
- GABRR1 (123608721): gamma-aminobutyric acid receptor subunit rho [K05190]
- GABRR2 (123608723): gamma-aminobutyric acid receptor subunit rho [K05190]
- GABRR3 (123610770): gamma-aminobutyric acid receptor subunit rho [K05190]
- GABRQ (123594856): gamma-aminobutyric acid receptor subunit theta [K05192]
- GRIA1 (123575836): glutamate receptor 1 [K05197]
- GRIA2 (123590958): glutamate receptor 2 [K05198]
- GRIA3 (123595190): glutamate receptor 3 [K05199]
- GRIA4 (123600584): glutamate receptor 4 [K05200]
- GRIN1 (123593831): glutamate receptor ionotropic, NMDA 1 [K05208]
- GRIN2A (123589657): glutamate receptor ionotropic, NMDA 2A [K05209]
- GRIN2B (123591726): glutamate receptor ionotropic, NMDA 2B [K05210]
- GRIN2C (123604521): glutamate receptor ionotropic, NMDA 2C [K05211]
- GRIN2D (123578107): glutamate receptor ionotropic, NMDA 2D [K05212]
- GRIN3A (123593662): glutamate receptor ionotropic, NMDA 3A [K05213]
- GRIN3B (123604976): glutamate receptor ionotropic, NMDA 3B [K05214]
- SLC17A7 (123578043): MFS transporter, ACS family, solute carrier family 17 (sodium-dependent inorganic phosphate cotransporter), member 6/7/8 [K12302]
- SLC17A8 (123590739): MFS transporter, ACS family, solute carrier family 17 (sodium-dependent inorganic phosphate cotransporter), member 6/7/8 [K12302]
- SLC17A6 (123601496): MFS transporter, ACS family, solute carrier family 17 (sodium-dependent inorganic phosphate cotransporter), member 6/7/8 [K12302]
- SLC32A1 (123580218): solute carrier family 32 (vesicular inhibitory amino acid transporter) [K15015]

Name of this pathway: Nicotine addiction - Leopardus geoffroyi (Geoffroy's cat)
KEGG pathway lgf05033
Class: Human Diseases > Substance dependence
